Target: Reg4
Organism: Rattus norvegicus (translated from human by orthology)
Evidence: text mining, prediction, high-throughput screens or automatic expansion of pathway diagrams; not curated as such by hand
Identifier: Q68AX7
Protein name: Regenerating islet-derived protein 4

Text-mined or predicted regulation:
- Transcription factors without a cited paper, each regulates transcription of Reg4: A0A8I5ZMQ8, Egr1, Fos, Foxa1, Mitf [PAZAR, DoRothEA confidence D]; Hnf4a [ARACNe-GTEx, PAZAR, DoRothEA confidence D]